Selenocompound metabolism - Pseudomonas pergaminensis
KEGG pathway ppeg00450
Organism: Pseudomonas pergaminensis (Prokaryotes > Bacteria > other Gammaproteobacteria > Pseudomonas)
Derived from the reference map by orthology, which does not show that the pathway is active here.
Only part of this genome's gene assignments is listed here.
Class: Metabolism > Metabolism of other amino acids

Reactions
* Selenate => Adenylyl selenate. ATP + Selenate <=> Diphosphate + Adenylyl selenate (R04929, EC 2.7.7.4). Catalysed by bifunctional enzyme CysN/CysC: cysN (KUA23_04020); sulfate adenylyltransferase subunit 2: cysD (KUA23_04015).
* Se-Methyl-L-selenocysteine => Methaneselenol. Se-Methyl-L-selenocysteine + H2O <=> Pyruvate + Ammonia + Methaneselenol (R09366, EC 4.4.1.1). Catalysed by cystathionine gamma-lyase: KUA23_16235.
* L-Selenocystathionine => Selenohomocysteine. L-Selenocystathionine + H2O <=> Selenohomocysteine + Ammonia + Pyruvate (R04941, EC 4.4.1.13). Catalysed by cysteine-S-conjugate beta-lyase: metC (KUA23_14495).
* Selenohomocysteine => L-Selenomethionine. Selenohomocysteine + 5-Methyltetrahydropteroyltri-L-glutamate <=> L-Selenomethionine + Tetrahydropteroyltri-L-glutamate (R09365, EC 2.1.1.13). Catalysed by 5-methyltetrahydrofolate--homocysteine methyltransferase: metH (KUA23_12460).
* L-Selenomethionine => Methaneselenol. L-Selenomethionine + H2O <=> Methaneselenol + Ammonia + 2-Oxobutanoate (R04770, EC 4.4.1.1). Catalysed by cystathionine gamma-lyase: KUA23_16235.
* L-Selenomethionine => Selenomethionyl-tRNA(Met). ATP + L-Selenomethionine + tRNA(Met) <=> AMP + Diphosphate + Selenomethionyl-tRNA(Met) (R04773, EC 6.1.1.10). Catalysed by methionyl-tRNA synthetase: metG (KUA23_05975).
